Organism: Petunia axillaris
Source: MapMan bin assignment (PLAZA 5.0)

Galacturonosyltransferase (10):
Peaxi162Scf00828g10013, Peaxi162Scf00380g00314, Peaxi162Scf00073g00223, Peaxi162Scf00001g00306, Peaxi162Scf00941g00014, Peaxi162Scf00161g00159, Peaxi162Scf00535g00124, Peaxi162Scf00019g00159, Peaxi162Scf00095g00061, Peaxi162Scf00129g00074

Glucuronosyltransferase activities (7):
Peaxi162Scf00012g01813, Peaxi162Scf00037g00330, Peaxi162Scf00086g01318, Peaxi162Scf00252g00921, Peaxi162Scf00252g00922, Peaxi162Scf00263g00418, Peaxi162Scf00303g01112

Xylosyltransferase activities (8):
Peaxi162Scf00005g04210, Peaxi162Scf00078g01420, Peaxi162Scf00135g01431, Peaxi162Scf00207g00230, Peaxi162Scf00276g00133, Peaxi162Scf00412g00051, Peaxi162Scf00626g00614, Peaxi162Scf00822g00007

MapMan bin: Cell wall organisation > hemicellulose > xylan > biosynthesis
Identifier: 21.2.2.1
Parent bin: Cell wall organisation > hemicellulose > xylan
Child terms with annotated genes: Cell wall organisation > hemicellulose > xylan > biosynthesis > galacturonosyltransferase (10); Cell wall organisation > hemicellulose > xylan > biosynthesis > glucuronosyltransferase activities (7); Cell wall organisation > hemicellulose > xylan > biosynthesis > xylosyltransferase activities (8)
